Reactions with no subsystem in Kluyveromyces lactis (part 11 of 18)
Subsystem of ecModel_batch_curated (Yeast-Species-GEMs, ec_Kluyveromyces_lactis_GEM), a genome-scale metabolic model of Kluyveromyces lactis. It holds 3409 reactions and 647 genes.

2016. phosphatidate (1-16:1, 2-16:1) transport, ER membrane-mitochondrial membrane (reversible) (r_3760_REV)
   phosphatidate (1-16:1, 2-16:1) [mitochondrial membrane] → phosphatidate (1-16:1, 2-16:1) [endoplasmic reticulum membrane]

2017. phosphatidate (1-16:1, 2-16:1) transport, ER membrane-Golgi membrane (r_3798)
   phosphatidate (1-16:1, 2-16:1) [endoplasmic reticulum membrane] → phosphatidate (1-16:1, 2-16:1) [Golgi membrane]

2018. phosphatidate (1-16:1, 2-16:1) transport, ER membrane-vacuolar membrane (r_3830)
   phosphatidate (1-16:1, 2-16:1) [endoplasmic reticulum membrane] → phosphatidate (1-16:1, 2-16:1) [vacuolar membrane]

2019. PA kinase (1-16:1, 2-16:1), vacuolar membrane (r_3341)
   phosphatidate (1-16:1, 2-16:1) + ATP → ADP + 1,2-diacylglycerol 3-diphosphate (1-16:1, 2-16:1)  (vacuolar membrane)

2020. PA kinase (1-16:1, 2-16:1), vacuolar membrane (reversible) (r_3341_REV)
   ADP + 1,2-diacylglycerol 3-diphosphate (1-16:1, 2-16:1) → phosphatidate (1-16:1, 2-16:1) + ATP  (vacuolar membrane)

2021. phosphatidate (1-16:1, 2-16:1) transport, ER membrane-vacuolar membrane (reversible) (r_3830_REV)
   phosphatidate (1-16:1, 2-16:1) [vacuolar membrane] → phosphatidate (1-16:1, 2-16:1) [endoplasmic reticulum membrane]

2022. phosphatidate (1-16:1, 2-16:1) [endoplasmic reticulum membrane] SLIME rxn (r_4082)
   phosphatidate (1-16:1, 2-16:1) [endoplasmic reticulum membrane] → 0.64487 phosphatidate backbone [endoplasmic reticulum membrane] + 0.508826 C16:1 chain [cytoplasm]

2023. phosphatidate (1-16:1, 2-16:1) transport, cell envelope-ER membrane (reversible) (r_3904_REV)
   phosphatidate (1-16:1, 2-16:1) [endoplasmic reticulum membrane] → phosphatidate (1-16:1, 2-16:1) [cell envelope]

2024. phosphatidate (1-16:1, 2-16:1) transport, cell envelope-ER membrane (r_3904)
   phosphatidate (1-16:1, 2-16:1) [cell envelope] → phosphatidate (1-16:1, 2-16:1) [endoplasmic reticulum membrane]

2025. DGPP phosphatase (1-18:0, 2-16:1), Golgi membrane (r_3234), EC 3.1.3.-, 3.1.3.4
   H2O + 1,2-diacylglycerol 3-diphosphate (1-18:0, 2-16:1) → phosphate + phosphatidate (1-18:0, 2-16:1) + H+  (Golgi membrane)
   Genes: LPP1 [Q6CUW5_KLULA]

2026. PA kinase (1-18:0, 2-16:1), Golgi membrane (r_3334)
   phosphatidate (1-18:0, 2-16:1) + ATP → ADP + 1,2-diacylglycerol 3-diphosphate (1-18:0, 2-16:1)  (Golgi membrane)

2027. PA kinase (1-18:0, 2-16:1), Golgi membrane (reversible) (r_3334_REV)
   ADP + 1,2-diacylglycerol 3-diphosphate (1-18:0, 2-16:1) → phosphatidate (1-18:0, 2-16:1) + ATP  (Golgi membrane)

2028. phosphatidate (1-18:0, 2-16:1) transport, ER membrane-Golgi membrane (reversible) (r_3799_REV)
   phosphatidate (1-18:0, 2-16:1) [Golgi membrane] → phosphatidate (1-18:0, 2-16:1) [endoplasmic reticulum membrane]

2029. phosphatidate (1-18:0, 2-16:1) transport, ER membrane-mitochondrial membrane (r_3761)
   phosphatidate (1-18:0, 2-16:1) [endoplasmic reticulum membrane] → phosphatidate (1-18:0, 2-16:1) [mitochondrial membrane]

2030. phosphatidate (1-18:0, 2-16:1) transport, ER membrane-mitochondrial membrane (reversible) (r_3761_REV)
   phosphatidate (1-18:0, 2-16:1) [mitochondrial membrane] → phosphatidate (1-18:0, 2-16:1) [endoplasmic reticulum membrane]

2031. phosphatidate (1-18:0, 2-16:1) transport, ER membrane-Golgi membrane (r_3799)
   phosphatidate (1-18:0, 2-16:1) [endoplasmic reticulum membrane] → phosphatidate (1-18:0, 2-16:1) [Golgi membrane]

2032. phosphatidate (1-18:0, 2-16:1) transport, ER membrane-vacuolar membrane (r_3831)
   phosphatidate (1-18:0, 2-16:1) [endoplasmic reticulum membrane] → phosphatidate (1-18:0, 2-16:1) [vacuolar membrane]

2033. PA kinase (1-18:0, 2-16:1), vacuolar membrane (r_3342)
   phosphatidate (1-18:0, 2-16:1) + ATP → ADP + 1,2-diacylglycerol 3-diphosphate (1-18:0, 2-16:1)  (vacuolar membrane)

2034. PA kinase (1-18:0, 2-16:1), vacuolar membrane (reversible) (r_3342_REV)
   ADP + 1,2-diacylglycerol 3-diphosphate (1-18:0, 2-16:1) → phosphatidate (1-18:0, 2-16:1) + ATP  (vacuolar membrane)

2035. phosphatidate (1-18:0, 2-16:1) transport, ER membrane-vacuolar membrane (reversible) (r_3831_REV)
   phosphatidate (1-18:0, 2-16:1) [vacuolar membrane] → phosphatidate (1-18:0, 2-16:1) [endoplasmic reticulum membrane]

2036. phosphatidate (1-18:0, 2-16:1) [endoplasmic reticulum membrane] SLIME rxn (r_4084)
   phosphatidate (1-18:0, 2-16:1) [endoplasmic reticulum membrane] → 0.67494 phosphatidate backbone [endoplasmic reticulum membrane] + 0.254413 C16:1 chain [cytoplasm] + 0.284483 C18:0 chain [cytoplasm]

2037. phosphatidate (1-18:0, 2-16:1) transport, cell envelope-ER membrane (reversible) (r_3905_REV)
   phosphatidate (1-18:0, 2-16:1) [endoplasmic reticulum membrane] → phosphatidate (1-18:0, 2-16:1) [cell envelope]

2038. phosphatidate (1-18:0, 2-16:1) transport, cell envelope-ER membrane (r_3905)
   phosphatidate (1-18:0, 2-16:1) [cell envelope] → phosphatidate (1-18:0, 2-16:1) [endoplasmic reticulum membrane]

2039. DGPP phosphatase (1-18:1, 2-16:1), Golgi membrane (r_3235), EC 3.1.3.-, 3.1.3.4
   H2O + 1,2-diacylglycerol 3-diphosphate (1-18:1, 2-16:1) → phosphate + phosphatidate (1-18:1, 2-16:1) + H+  (Golgi membrane)
   Genes: LPP1 [Q6CUW5_KLULA]

2040. PA kinase (1-18:1, 2-16:1), Golgi membrane (r_3335)
   phosphatidate (1-18:1, 2-16:1) + ATP → ADP + 1,2-diacylglycerol 3-diphosphate (1-18:1, 2-16:1)  (Golgi membrane)

2041. PA kinase (1-18:1, 2-16:1), Golgi membrane (reversible) (r_3335_REV)
   ADP + 1,2-diacylglycerol 3-diphosphate (1-18:1, 2-16:1) → phosphatidate (1-18:1, 2-16:1) + ATP  (Golgi membrane)

2042. phosphatidate (1-18:1, 2-16:1) transport, ER membrane-Golgi membrane (reversible) (r_3800_REV)
   phosphatidate (1-18:1, 2-16:1) [Golgi membrane] → phosphatidate (1-18:1, 2-16:1) [endoplasmic reticulum membrane]

2043. phosphatidate (1-18:1, 2-16:1) transport, ER membrane-mitochondrial membrane (r_3762)
   phosphatidate (1-18:1, 2-16:1) [endoplasmic reticulum membrane] → phosphatidate (1-18:1, 2-16:1) [mitochondrial membrane]

2044. phosphatidate (1-18:1, 2-16:1) transport, ER membrane-mitochondrial membrane (reversible) (r_3762_REV)
   phosphatidate (1-18:1, 2-16:1) [mitochondrial membrane] → phosphatidate (1-18:1, 2-16:1) [endoplasmic reticulum membrane]

2045. phosphatidate (1-18:1, 2-16:1) transport, ER membrane-Golgi membrane (r_3800)
   phosphatidate (1-18:1, 2-16:1) [endoplasmic reticulum membrane] → phosphatidate (1-18:1, 2-16:1) [Golgi membrane]

2046. phosphatidate (1-18:1, 2-16:1) transport, ER membrane-vacuolar membrane (r_3832)
   phosphatidate (1-18:1, 2-16:1) [endoplasmic reticulum membrane] → phosphatidate (1-18:1, 2-16:1) [vacuolar membrane]

2047. PA kinase (1-18:1, 2-16:1), vacuolar membrane (r_3343)
   phosphatidate (1-18:1, 2-16:1) + ATP → ADP + 1,2-diacylglycerol 3-diphosphate (1-18:1, 2-16:1)  (vacuolar membrane)

2048. PA kinase (1-18:1, 2-16:1), vacuolar membrane (reversible) (r_3343_REV)
   ADP + 1,2-diacylglycerol 3-diphosphate (1-18:1, 2-16:1) → phosphatidate (1-18:1, 2-16:1) + ATP  (vacuolar membrane)

2049. phosphatidate (1-18:1, 2-16:1) transport, ER membrane-vacuolar membrane (reversible) (r_3832_REV)
   phosphatidate (1-18:1, 2-16:1) [vacuolar membrane] → phosphatidate (1-18:1, 2-16:1) [endoplasmic reticulum membrane]

2050. phosphatidate (1-18:1, 2-16:1) [endoplasmic reticulum membrane] SLIME rxn (r_4086)
   phosphatidate (1-18:1, 2-16:1) [endoplasmic reticulum membrane] → 0.672924 phosphatidate backbone [endoplasmic reticulum membrane] + 0.254413 C16:1 chain [cytoplasm] + 0.282467 C18:1 chain [cytoplasm]

2051. phosphatidate (1-18:1, 2-16:1) transport, cell envelope-ER membrane (reversible) (r_3906_REV)
   phosphatidate (1-18:1, 2-16:1) [endoplasmic reticulum membrane] → phosphatidate (1-18:1, 2-16:1) [cell envelope]

2052. phosphatidate (1-18:1, 2-16:1) transport, cell envelope-ER membrane (r_3906)
   phosphatidate (1-18:1, 2-16:1) [cell envelope] → phosphatidate (1-18:1, 2-16:1) [endoplasmic reticulum membrane]

2053. DGPP phosphatase (1-16:0, 2-18:1), Golgi membrane (r_3236), EC 3.1.3.-, 3.1.3.4
   H2O + 1,2-diacylglycerol 3-diphosphate (1-16:0, 2-18:1) → phosphate + phosphatidate (1-16:0, 2-18:1) + H+  (Golgi membrane)
   Genes: LPP1 [Q6CUW5_KLULA]

2054. PA kinase (1-16:0, 2-18:1), Golgi membrane (r_3336)
   phosphatidate (1-16:0, 2-18:1) + ATP → ADP + 1,2-diacylglycerol 3-diphosphate (1-16:0, 2-18:1)  (Golgi membrane)

2055. PA kinase (1-16:0, 2-18:1), Golgi membrane (reversible) (r_3336_REV)
   ADP + 1,2-diacylglycerol 3-diphosphate (1-16:0, 2-18:1) → phosphatidate (1-16:0, 2-18:1) + ATP  (Golgi membrane)

2056. phosphatidate (1-16:0, 2-18:1) transport, ER membrane-Golgi membrane (reversible) (r_3801_REV)
   phosphatidate (1-16:0, 2-18:1) [Golgi membrane] → phosphatidate (1-16:0, 2-18:1) [endoplasmic reticulum membrane]

2057. phosphatidate (1-16:0, 2-18:1) transport, ER membrane-mitochondrial membrane (r_3763)
   phosphatidate (1-16:0, 2-18:1) [endoplasmic reticulum membrane] → phosphatidate (1-16:0, 2-18:1) [mitochondrial membrane]

2058. phosphatidate (1-16:0, 2-18:1) transport, ER membrane-mitochondrial membrane (reversible) (r_3763_REV)
   phosphatidate (1-16:0, 2-18:1) [mitochondrial membrane] → phosphatidate (1-16:0, 2-18:1) [endoplasmic reticulum membrane]

2059. phosphatidate (1-16:0, 2-18:1) transport, ER membrane-Golgi membrane (r_3801)
   phosphatidate (1-16:0, 2-18:1) [endoplasmic reticulum membrane] → phosphatidate (1-16:0, 2-18:1) [Golgi membrane]

2060. phosphatidate (1-16:0, 2-18:1) transport, ER membrane-vacuolar membrane (r_3833)
   phosphatidate (1-16:0, 2-18:1) [endoplasmic reticulum membrane] → phosphatidate (1-16:0, 2-18:1) [vacuolar membrane]

2061. PA kinase (1-16:0, 2-18:1), vacuolar membrane (r_3344)
   phosphatidate (1-16:0, 2-18:1) + ATP → ADP + 1,2-diacylglycerol 3-diphosphate (1-16:0, 2-18:1)  (vacuolar membrane)

2062. PA kinase (1-16:0, 2-18:1), vacuolar membrane (reversible) (r_3344_REV)
   ADP + 1,2-diacylglycerol 3-diphosphate (1-16:0, 2-18:1) → phosphatidate (1-16:0, 2-18:1) + ATP  (vacuolar membrane)

2063. phosphatidate (1-16:0, 2-18:1) transport, ER membrane-vacuolar membrane (reversible) (r_3833_REV)
   phosphatidate (1-16:0, 2-18:1) [vacuolar membrane] → phosphatidate (1-16:0, 2-18:1) [endoplasmic reticulum membrane]

2064. phosphatidate (1-16:0, 2-18:1) [endoplasmic reticulum membrane] SLIME rxn (r_4081)
   phosphatidate (1-16:0, 2-18:1) [endoplasmic reticulum membrane] → 0.67494 phosphatidate backbone [endoplasmic reticulum membrane] + 0.256429 C16:0 chain [cytoplasm] + 0.282467 C18:1 chain [cytoplasm]

2065. phosphatidate (1-16:0, 2-18:1) transport, lipid particle-ER membrane (reversible) (r_3755_REV)
   phosphatidate (1-16:0, 2-18:1) [endoplasmic reticulum membrane] → phosphatidate (1-16:0, 2-18:1) [lipid particle]

2066. phosphatidate (1-16:0, 2-18:1) transport, lipid particle-ER membrane (r_3755)
   phosphatidate (1-16:0, 2-18:1) [lipid particle] → phosphatidate (1-16:0, 2-18:1) [endoplasmic reticulum membrane]

2067. phosphatidate (1-16:0, 2-18:1) transport, cell envelope-ER membrane (reversible) (r_3907_REV)
   phosphatidate (1-16:0, 2-18:1) [endoplasmic reticulum membrane] → phosphatidate (1-16:0, 2-18:1) [cell envelope]

2068. phosphatidate (1-16:0, 2-18:1) transport, cell envelope-ER membrane (r_3907)
   phosphatidate (1-16:0, 2-18:1) [cell envelope] → phosphatidate (1-16:0, 2-18:1) [endoplasmic reticulum membrane]

2069. DGPP phosphatase (1-16:1, 2-18:1), Golgi membrane (r_3237), EC 3.1.3.-, 3.1.3.4
   H2O + 1,2-diacylglycerol 3-diphosphate (1-16:1, 2-18:1) → phosphate + phosphatidate (1-16:1, 2-18:1) + H+  (Golgi membrane)
   Genes: LPP1 [Q6CUW5_KLULA]

2070. PA kinase (1-16:1, 2-18:1), Golgi membrane (r_3337)
   phosphatidate (1-16:1, 2-18:1) + ATP → ADP + 1,2-diacylglycerol 3-diphosphate (1-16:1, 2-18:1)  (Golgi membrane)

2071. PA kinase (1-16:1, 2-18:1), Golgi membrane (reversible) (r_3337_REV)
   ADP + 1,2-diacylglycerol 3-diphosphate (1-16:1, 2-18:1) → phosphatidate (1-16:1, 2-18:1) + ATP  (Golgi membrane)

2072. phosphatidate (1-16:1, 2-18:1) transport, ER membrane-Golgi membrane (reversible) (r_3802_REV)
   phosphatidate (1-16:1, 2-18:1) [Golgi membrane] → phosphatidate (1-16:1, 2-18:1) [endoplasmic reticulum membrane]

2073. phosphatidate (1-16:1, 2-18:1) transport, ER membrane-mitochondrial membrane (r_3764)
   phosphatidate (1-16:1, 2-18:1) [endoplasmic reticulum membrane] → phosphatidate (1-16:1, 2-18:1) [mitochondrial membrane]

2074. phosphatidate (1-16:1, 2-18:1) transport, ER membrane-mitochondrial membrane (reversible) (r_3764_REV)
   phosphatidate (1-16:1, 2-18:1) [mitochondrial membrane] → phosphatidate (1-16:1, 2-18:1) [endoplasmic reticulum membrane]

2075. phosphatidate (1-16:1, 2-18:1) transport, ER membrane-Golgi membrane (r_3802)
   phosphatidate (1-16:1, 2-18:1) [endoplasmic reticulum membrane] → phosphatidate (1-16:1, 2-18:1) [Golgi membrane]

2076. phosphatidate (1-16:1, 2-18:1) transport, ER membrane-vacuolar membrane (r_3834)
   phosphatidate (1-16:1, 2-18:1) [endoplasmic reticulum membrane] → phosphatidate (1-16:1, 2-18:1) [vacuolar membrane]

2077. PA kinase (1-16:1, 2-18:1), vacuolar membrane (r_3345)
   phosphatidate (1-16:1, 2-18:1) + ATP → ADP + 1,2-diacylglycerol 3-diphosphate (1-16:1, 2-18:1)  (vacuolar membrane)

2078. PA kinase (1-16:1, 2-18:1), vacuolar membrane (reversible) (r_3345_REV)
   ADP + 1,2-diacylglycerol 3-diphosphate (1-16:1, 2-18:1) → phosphatidate (1-16:1, 2-18:1) + ATP  (vacuolar membrane)

2079. phosphatidate (1-16:1, 2-18:1) transport, ER membrane-vacuolar membrane (reversible) (r_3834_REV)
   phosphatidate (1-16:1, 2-18:1) [vacuolar membrane] → phosphatidate (1-16:1, 2-18:1) [endoplasmic reticulum membrane]

2080. phosphatidate (1-16:1, 2-18:1) [endoplasmic reticulum membrane] SLIME rxn (r_4083)
   phosphatidate (1-16:1, 2-18:1) [endoplasmic reticulum membrane] → 0.672924 phosphatidate backbone [endoplasmic reticulum membrane] + 0.254413 C16:1 chain [cytoplasm] + 0.282467 C18:1 chain [cytoplasm]

2081. phosphatidate (1-16:1, 2-18:1) transport, lipid particle-ER membrane (reversible) (r_3756_REV)
   phosphatidate (1-16:1, 2-18:1) [endoplasmic reticulum membrane] → phosphatidate (1-16:1, 2-18:1) [lipid particle]

2082. phosphatidate (1-16:1, 2-18:1) transport, lipid particle-ER membrane (r_3756)
   phosphatidate (1-16:1, 2-18:1) [lipid particle] → phosphatidate (1-16:1, 2-18:1) [endoplasmic reticulum membrane]

2083. phosphatidate (1-16:1, 2-18:1) transport, cell envelope-ER membrane (reversible) (r_3908_REV)
   phosphatidate (1-16:1, 2-18:1) [endoplasmic reticulum membrane] → phosphatidate (1-16:1, 2-18:1) [cell envelope]

2084. phosphatidate (1-16:1, 2-18:1) transport, cell envelope-ER membrane (r_3908)
   phosphatidate (1-16:1, 2-18:1) [cell envelope] → phosphatidate (1-16:1, 2-18:1) [endoplasmic reticulum membrane]

2085. DGPP phosphatase (1-18:0, 2-18:1), Golgi membrane (r_3238), EC 3.1.3.-, 3.1.3.4
   H2O + 1,2-diacylglycerol 3-diphosphate (1-18:0, 2-18:1) → phosphate + phosphatidate (1-18:0, 2-18:1) + H+  (Golgi membrane)
   Genes: LPP1 [Q6CUW5_KLULA]

2086. PA kinase (1-18:0, 2-18:1), Golgi membrane (r_3338)
   phosphatidate (1-18:0, 2-18:1) + ATP → ADP + 1,2-diacylglycerol 3-diphosphate (1-18:0, 2-18:1)  (Golgi membrane)

2087. PA kinase (1-18:0, 2-18:1), Golgi membrane (reversible) (r_3338_REV)
   ADP + 1,2-diacylglycerol 3-diphosphate (1-18:0, 2-18:1) → phosphatidate (1-18:0, 2-18:1) + ATP  (Golgi membrane)

2088. phosphatidate (1-18:0, 2-18:1) transport, ER membrane-Golgi membrane (reversible) (r_3803_REV)
   phosphatidate (1-18:0, 2-18:1) [Golgi membrane] → phosphatidate (1-18:0, 2-18:1) [endoplasmic reticulum membrane]

2089. phosphatidate (1-18:0, 2-18:1) transport, ER membrane-Golgi membrane (r_3803)
   phosphatidate (1-18:0, 2-18:1) [endoplasmic reticulum membrane] → phosphatidate (1-18:0, 2-18:1) [Golgi membrane]

2090. phosphatidate (1-18:0, 2-18:1) transport, ER membrane-vacuolar membrane (r_3835)
   phosphatidate (1-18:0, 2-18:1) [endoplasmic reticulum membrane] → phosphatidate (1-18:0, 2-18:1) [vacuolar membrane]

2091. PA kinase (1-18:0, 2-18:1), vacuolar membrane (r_3346)
   phosphatidate (1-18:0, 2-18:1) + ATP → ADP + 1,2-diacylglycerol 3-diphosphate (1-18:0, 2-18:1)  (vacuolar membrane)

2092. PA kinase (1-18:0, 2-18:1), vacuolar membrane (reversible) (r_3346_REV)
   ADP + 1,2-diacylglycerol 3-diphosphate (1-18:0, 2-18:1) → phosphatidate (1-18:0, 2-18:1) + ATP  (vacuolar membrane)

2093. phosphatidate (1-18:0, 2-18:1) transport, ER membrane-vacuolar membrane (reversible) (r_3835_REV)
   phosphatidate (1-18:0, 2-18:1) [vacuolar membrane] → phosphatidate (1-18:0, 2-18:1) [endoplasmic reticulum membrane]

2094. phosphatidate (1-18:0, 2-18:1) [endoplasmic reticulum membrane] SLIME rxn (r_4085)
   phosphatidate (1-18:0, 2-18:1) [endoplasmic reticulum membrane] → 0.702993 phosphatidate backbone [endoplasmic reticulum membrane] + 0.284483 C18:0 chain [cytoplasm] + 0.282467 C18:1 chain [cytoplasm]

2095. phosphatidate (1-18:0, 2-18:1) transport, lipid particle-ER membrane (reversible) (r_3757_REV)
   phosphatidate (1-18:0, 2-18:1) [endoplasmic reticulum membrane] → phosphatidate (1-18:0, 2-18:1) [lipid particle]

2096. phosphatidate (1-18:0, 2-18:1) transport, lipid particle-ER membrane (r_3757)
   phosphatidate (1-18:0, 2-18:1) [lipid particle] → phosphatidate (1-18:0, 2-18:1) [endoplasmic reticulum membrane]

2097. phosphatidate (1-18:0, 2-18:1) transport, cell envelope-ER membrane (reversible) (r_3909_REV)
   phosphatidate (1-18:0, 2-18:1) [endoplasmic reticulum membrane] → phosphatidate (1-18:0, 2-18:1) [cell envelope]

2098. phosphatidate (1-18:0, 2-18:1) transport, cell envelope-ER membrane (r_3909)
   phosphatidate (1-18:0, 2-18:1) [cell envelope] → phosphatidate (1-18:0, 2-18:1) [endoplasmic reticulum membrane]

2099. DGPP phosphatase (1-18:1, 2-18:1), Golgi membrane (r_3239), EC 3.1.3.-, 3.1.3.4
   H2O + 1,2-diacylglycerol 3-diphosphate (1-18:1, 2-18:1) → phosphate + phosphatidate (1-18:1, 2-18:1) + H+  (Golgi membrane)
   Genes: LPP1 [Q6CUW5_KLULA]

2100. PA kinase (1-18:1, 2-18:1), Golgi membrane (r_3339)
   phosphatidate (1-18:1, 2-18:1) + ATP → ADP + 1,2-diacylglycerol 3-diphosphate (1-18:1, 2-18:1)  (Golgi membrane)

2101. PA kinase (1-18:1, 2-18:1), Golgi membrane (reversible) (r_3339_REV)
   ADP + 1,2-diacylglycerol 3-diphosphate (1-18:1, 2-18:1) → phosphatidate (1-18:1, 2-18:1) + ATP  (Golgi membrane)

2102. phosphatidate (1-18:1, 2-18:1) transport, ER membrane-Golgi membrane (reversible) (r_3804_REV)
   phosphatidate (1-18:1, 2-18:1) [Golgi membrane] → phosphatidate (1-18:1, 2-18:1) [endoplasmic reticulum membrane]

2103. phosphatidate (1-18:1, 2-18:1) transport, ER membrane-Golgi membrane (r_3804)
   phosphatidate (1-18:1, 2-18:1) [endoplasmic reticulum membrane] → phosphatidate (1-18:1, 2-18:1) [Golgi membrane]

2104. phosphatidate (1-18:1, 2-18:1) transport, ER membrane-vacuolar membrane (r_3836)
   phosphatidate (1-18:1, 2-18:1) [endoplasmic reticulum membrane] → phosphatidate (1-18:1, 2-18:1) [vacuolar membrane]

2105. PA kinase (1-18:1, 2-18:1), vacuolar membrane (r_3347)
   phosphatidate (1-18:1, 2-18:1) + ATP → ADP + 1,2-diacylglycerol 3-diphosphate (1-18:1, 2-18:1)  (vacuolar membrane)

2106. PA kinase (1-18:1, 2-18:1), vacuolar membrane (reversible) (r_3347_REV)
   ADP + 1,2-diacylglycerol 3-diphosphate (1-18:1, 2-18:1) → phosphatidate (1-18:1, 2-18:1) + ATP  (vacuolar membrane)

2107. phosphatidate (1-18:1, 2-18:1) transport, ER membrane-vacuolar membrane (reversible) (r_3836_REV)
   phosphatidate (1-18:1, 2-18:1) [vacuolar membrane] → phosphatidate (1-18:1, 2-18:1) [endoplasmic reticulum membrane]

2108. phosphatidate (1-18:1, 2-18:1) [endoplasmic reticulum membrane] SLIME rxn (r_4087)
   phosphatidate (1-18:1, 2-18:1) [endoplasmic reticulum membrane] → 0.700978 phosphatidate backbone [endoplasmic reticulum membrane] + 0.564934 C18:1 chain [cytoplasm]

2109. phosphatidate (1-18:1, 2-18:1) transport, lipid particle-ER membrane (reversible) (r_3758_REV)
   phosphatidate (1-18:1, 2-18:1) [endoplasmic reticulum membrane] → phosphatidate (1-18:1, 2-18:1) [lipid particle]

2110. phosphatidate (1-18:1, 2-18:1) transport, lipid particle-ER membrane (r_3758)
   phosphatidate (1-18:1, 2-18:1) [lipid particle] → phosphatidate (1-18:1, 2-18:1) [endoplasmic reticulum membrane]

2111. phosphatidate (1-18:1, 2-18:1) transport, cell envelope-ER membrane (reversible) (r_3910_REV)
   phosphatidate (1-18:1, 2-18:1) [endoplasmic reticulum membrane] → phosphatidate (1-18:1, 2-18:1) [cell envelope]

2112. phosphatidate (1-18:1, 2-18:1) transport, cell envelope-ER membrane (r_3910)
   phosphatidate (1-18:1, 2-18:1) [cell envelope] → phosphatidate (1-18:1, 2-18:1) [endoplasmic reticulum membrane]

2113. episteryl ester hydrolase (16:1), lipid particle (r_3254), EC 3.1.1.13
   H2O + episteryl palmitoleate → H+ + palmitoleate + episterol  (lipid particle)
   Genes: KLLA0_F15576g [Q6CJV9_KLULA]

2114. hexadecenoate (n-C16:1) transport, cytoplasm-lipid particle (reversible) (r_3572_REV)
   palmitoleate [lipid particle] → palmitoleate [cytoplasm]

2115. palmitoleate [cytoplasm] SLIME rxn (r_3976)
   palmitoleate → 0.253405 fatty acid backbone + 0.254413 C16:1 chain  (cytoplasm)

2116. fatty acid transport (r_1775)
   palmitoleate [cytoplasm] → palmitoleate [peroxisome]

2117. fatty acid transport (reversible) (r_1775_REV)
   palmitoleate [peroxisome] → palmitoleate [cytoplasm]

2118. palmitoleate transport, cytoplasm-ER membrane (r_3511)
   palmitoleate [cytoplasm] → palmitoleate [endoplasmic reticulum membrane]

2119. palmitoleate transport, cytoplasm-ER membrane (reversible) (r_3511_REV)
   palmitoleate [endoplasmic reticulum membrane] → palmitoleate [cytoplasm]

2120. hexadecenoate (n-C16:1) transport, cytoplasm-lipid particle (r_3572)
   palmitoleate [cytoplasm] → palmitoleate [lipid particle]

2121. hexadecenoate (n-C16:1) transport (reversible) (r_1836_REV)
   palmitoleate [cytoplasm] → palmitoleate [extracellular]

2122. hexadecenoate (n-C16:1) transport (r_1836)
   palmitoleate [extracellular] → palmitoleate [cytoplasm]

2123. palmitoleate transport, cell envelope-cytoplasm (reversible) (r_3609_REV)
   palmitoleate [cytoplasm] → palmitoleate [cell envelope]

2124. palmitoleate transport, cell envelope-cytoplasm (r_3609)
   palmitoleate [cell envelope] → palmitoleate [cytoplasm]

2125. episterol transport, ER membrane-lipid particle (reversible) (r_3717_REV)
   episterol [lipid particle] → episterol [endoplasmic reticulum membrane]

2126. episterol transport, ER membrane-lipid particle (r_3717)
   episterol [endoplasmic reticulum membrane] → episterol [lipid particle]

2127. episterol transport, cytoplasm-ER membrane (reversible) (r_3549_REV)
   episterol [endoplasmic reticulum membrane] → episterol [cytoplasm]

2128. episterol transport, cytoplasm-ER membrane (r_3549)
   episterol [cytoplasm] → episterol [endoplasmic reticulum membrane]

2129. episterol transport (reversible) (r_1146_REV)
   episterol [cytoplasm] → episterol [extracellular]
   Genes: PDR11 [YIL013C] or AUS1 [YOR011W]

2130. episterol transport (r_1146)
   episterol [extracellular] → episterol [cytoplasm]
   Genes: PDR11 [YIL013C] or AUS1 [YOR011W]

2131. episteryl ester hydrolase (18:1), lipid particle (r_3255), EC 3.1.1.13
   H2O + episteryl oleate → H+ + oleate + episterol  (lipid particle)
   Genes: KLLA0_F15576g [Q6CJV9_KLULA]

2132. fecosteryl ester hydrolase (16:1), lipid particle (r_3256), EC 3.1.1.13
   H2O + fecosteryl palmitoleate → fecosterol + H+ + palmitoleate  (lipid particle)
   Genes: KLLA0_F15576g [Q6CJV9_KLULA]

2133. fecosterol transport, ER membrane-lipid particle (reversible) (r_3718_REV)
   fecosterol [lipid particle] → fecosterol [endoplasmic reticulum membrane]

2134. fecosterol transport, ER membrane-lipid particle (r_3718)
   fecosterol [endoplasmic reticulum membrane] → fecosterol [lipid particle]

2135. fecosterol transport, cytoplasm-ER membrane (reversible) (r_3550_REV)
   fecosterol [endoplasmic reticulum membrane] → fecosterol [cytoplasm]

2136. fecosterol transport, cytoplasm-ER membrane (r_3550)
   fecosterol [cytoplasm] → fecosterol [endoplasmic reticulum membrane]

2137. fecosterol transport (reversible) (r_1161_REV)
   fecosterol [cytoplasm] → fecosterol [extracellular]
   Genes: PDR11 [YIL013C] or AUS1 [YOR011W]

2138. fecosterol transport (r_1161)
   fecosterol [extracellular] → fecosterol [cytoplasm]
   Genes: PDR11 [YIL013C] or AUS1 [YOR011W]

2139. fecosterol transport (reversible) (r_1162_REV)
   fecosterol [cytoplasm] → fecosterol [cell envelope]
   Genes: PDR11 [YIL013C] or AUS1 [YOR011W]

2140. fecosterol transport (r_1162)
   fecosterol [cell envelope] → fecosterol [cytoplasm]
   Genes: PDR11 [YIL013C] or AUS1 [YOR011W]

2141. fecosteryl ester hydrolase (18:1), lipid particle (r_3257), EC 3.1.1.13
   H2O + fecosteryl oleate → fecosterol + H+ + oleate  (lipid particle)
   Genes: KLLA0_F15576g [Q6CJV9_KLULA]

2142. lanosteryl ester hydrolase (16:1), lipid particle (r_3258), EC 3.1.1.13
   H2O + lanosteryl palmitoleate → H+ + palmitoleate + lanosterol  (lipid particle)
   Genes: KLLA0_F15576g [Q6CJV9_KLULA]

2143. lanosterol transport, ER membrane-lipid particle (reversible) (r_3719_REV)
   lanosterol [lipid particle] → lanosterol [endoplasmic reticulum membrane]

2144. lanosterol transport, ER membrane-lipid particle (r_3719)
   lanosterol [endoplasmic reticulum membrane] → lanosterol [lipid particle]

2145. lanosterol transport, cytoplasm-ER membrane (reversible) (r_3551_REV)
   lanosterol [endoplasmic reticulum membrane] → lanosterol [cytoplasm]

2146. lanosterol transport, cytoplasm-ER membrane (r_3551)
   lanosterol [cytoplasm] → lanosterol [endoplasmic reticulum membrane]

2147. lanosterol transport (reversible) (r_1225_REV)
   lanosterol [cytoplasm] → lanosterol [extracellular]
   Genes: PDR11 [YIL013C] or AUS1 [YOR011W]

2148. lanosterol transport (r_1225)
   lanosterol [extracellular] → lanosterol [cytoplasm]
   Genes: PDR11 [YIL013C] or AUS1 [YOR011W]

2149. lanosteryl ester hydrolase (18:1), lipid particle (r_3259), EC 3.1.1.13
   H2O + lanosteryl oleate → H+ + oleate + lanosterol  (lipid particle)
   Genes: KLLA0_F15576g [Q6CJV9_KLULA]

2150. zymosteryl ester hydrolase (16:1), lipid particle (r_3260), EC 3.1.1.13
   H2O + zymosteryl palmitoleate → H+ + zymosterol + palmitoleate  (lipid particle)
   Genes: KLLA0_F15576g [Q6CJV9_KLULA]

2151. zymosteryl ester hydrolase (18:1), lipid particle (r_3261), EC 3.1.1.13
   H2O + zymosteryl oleate → H+ + zymosterol + oleate  (lipid particle)
   Genes: KLLA0_F15576g [Q6CJV9_KLULA]

2152. zymosteryl ester hydrolase (16:1), cell envelope (r_3262), EC 3.1.1.13
   H2O + zymosteryl palmitoleate → H+ + zymosterol + palmitoleate  (cell envelope)
   Genes: YEH2 [YLR020C]

2153. zymosteryl ester hydrolase (18:1), cell envelope (r_3263), EC 3.1.1.13
   H2O + zymosteryl oleate → H+ + zymosterol + oleate  (cell envelope)
   Genes: YEH2 [YLR020C]

2154. (R)-mevalonate transport (r_1096)
   (R)-mevalonate [extracellular] → (R)-mevalonate [cytoplasm]

2155. (R)-mevalonate transport (reversible) (r_1096_REV)
   (R)-mevalonate [cytoplasm] → (R)-mevalonate [extracellular]

2156. (R,R)-butanediol transport (r_1097)
   (R,R)-2,3-butanediol [cytoplasm] → (R,R)-2,3-butanediol [extracellular]

2157. (R,R)-butanediol transport (reversible) (r_1097_REV)
   (R,R)-2,3-butanediol [extracellular] → (R,R)-2,3-butanediol [cytoplasm]

2158. 5-formyltetrahydrofolic acid transport (r_1103)
   5-formyltetrahydrofolic acid [extracellular] → 5-formyltetrahydrofolic acid [cytoplasm]

2159. 5-formyltetrahydrofolate:10-formyltetrahydrofolate isomerase (r_1624)
   5-formyltetrahydrofolic acid + ATP + H2O → 10-formyl-THF + ADP + H+ + phosphate  (cytoplasm)
   Genes: FAU1 [Q6CX89_KLULA]

2160. 5-formyltetrahydrofolic acid transport (reversible) (r_1103_REV)
   5-formyltetrahydrofolic acid [cytoplasm] → 5-formyltetrahydrofolic acid [extracellular]

2161. choline transport (r_1125)
   choline [extracellular] + H+ [extracellular] → choline [cytoplasm] + H+ [cytoplasm]
   Genes: HNM1 [Q6CT45_KLULA]

2162. Protein PNS1 (pH nine-sensitive protein 1) (r_4332)
   choline [cytoplasm] → choline [extracellular]
   Genes: PNS1 [PNS1_KLULA]

2163. Protein PNS1 (pH nine-sensitive protein 1) (reversible) (r_4332_REV)
   choline [extracellular] → choline [cytoplasm]
   Genes: PNS1 [PNS1_KLULA]

2164. choline transport (reversible) (r_1684_REV)
   choline [cytoplasm] → choline [cell envelope]
   Genes: HNM1 [Q6CT45_KLULA] or PNS1 [PNS1_KLULA]

2165. choline transport (r_1684)
   choline [cell envelope] → choline [cytoplasm]
   Genes: HNM1 [Q6CT45_KLULA] or PNS1 [PNS1_KLULA]

2166. CTP transport (r_1130)
   CMP [mitochondrion] + CTP [cytoplasm] + H+ [cytoplasm] → CMP [cytoplasm] + CTP [mitochondrion] + H+ [mitochondrion]
   Genes: RIM2 [Q6CM21_KLULA]

2167. CTP transport, mitochondrion-mitochondrial membrane (r_3960)
   CTP [mitochondrion] → CTP [mitochondrial membrane]
   Genes: RIM2 [Q6CM21_KLULA]

2168. CTP transport, mitochondrion-mitochondrial membrane (reversible) (r_3960_REV)
   CTP [mitochondrial membrane] → CTP [mitochondrion]
   Genes: RIM2 [Q6CM21_KLULA]

2169. CTP:phosphatidate cytidyltransferase (r_4251), EC 2.7.7.41
   CTP + phosphatidate → diphosphate + H+ + CDP-diacylglycerol  (mitochondrion)
   Genes: TAM41 [Q6CUT5_KLULA]

2170. CTP:phosphatidate cytidyltransferase (reversible) (r_4251_REV), EC 2.7.7.41
   diphosphate + H+ + CDP-diacylglycerol → CTP + phosphatidate  (mitochondrion)
   Genes: TAM41 [Q6CUT5_KLULA]

2171. CTP/CMP antiport (r_1131)
   CMP [mitochondrion] + CTP [cytoplasm] + 2 H+ [cytoplasm] → CMP [cytoplasm] + CTP [mitochondrion] + 2 H+ [mitochondrion]
   Genes: RIM2 [Q6CM21_KLULA]

2172. ergosterol transport (r_1147)
   ergosterol [extracellular] → ergosterol [cytoplasm]
   Genes: PDR11 [YIL013C] or AUS1 [YOR011W]

2173. ergosterol transport (r_1759)
   ergosterol [cytoplasm] → ergosterol [lipid particle]

2174. ergosterol transport (reversible) (r_1759_REV)
   ergosterol [lipid particle] → ergosterol [cytoplasm]

2175. ergosterol transport (r_1760)
   ergosterol [cytoplasm] → ergosterol [cell envelope]
   Genes: PDR11 [YIL013C] or AUS1 [YOR011W]

2176. ergosterol transport (r_1148)
   ergosterol [cell envelope] → ergosterol [cytoplasm]
   Genes: PDR11 [YIL013C] or AUS1 [YOR011W]

2177. ergosterol transport, cytoplasm-ER membrane (r_3552)
   ergosterol [cytoplasm] → ergosterol [endoplasmic reticulum membrane]

2178. ergosterol transport, cytoplasm-ER membrane (reversible) (r_3552_REV)
   ergosterol [endoplasmic reticulum membrane] → ergosterol [cytoplasm]

2179. ergosterol transport (reversible) (r_1147_REV)
   ergosterol [cytoplasm] → ergosterol [extracellular]
   Genes: PDR11 [YIL013C] or AUS1 [YOR011W]

2180. ergosterol transport (reversible) (r_1758_REV)
   ergosterol [cytoplasm] → ergosterol [endoplasmic reticulum]

2181. ergosterol transport (r_1758)
   ergosterol [endoplasmic reticulum] → ergosterol [cytoplasm]

2182. ergosterol transport, ER-ER membrane (r_3939)
   ergosterol [endoplasmic reticulum] → ergosterol [endoplasmic reticulum membrane]

2183. ergosterol transport, ER-ER membrane (reversible) (r_3939_REV)
   ergosterol [endoplasmic reticulum membrane] → ergosterol [endoplasmic reticulum]

2184. ethanolamine transport (r_1149)
   ethanolamine [extracellular] → ethanolamine [cytoplasm]
   Genes: HNM1 [Q6CT45_KLULA]

2185. ethanolamine transport (reversible) (r_1149_REV)
   ethanolamine [cytoplasm] → ethanolamine [extracellular]
   Genes: HNM1 [Q6CT45_KLULA]

2186. folic acid transport (r_1164)
   folate [extracellular] → folate [cytoplasm]

2187. folic acid transport (reversible) (r_1164_REV)
   folate [cytoplasm] → folate [extracellular]

2188. guanine transport (r_1176)
   guanine [extracellular] + H+ [extracellular] → guanine [cytoplasm] + H+ [cytoplasm]
   Genes: KLLA0_C08283g [Q6CU21_KLULA] or FCY21 [YER060W] or FCY22 [YER060W-A] or TPN1 [Q6CS04_KLULA]

2189. guanine transport (r_1819)
   guanine [cytoplasm] → guanine [mitochondrion]

2190. guanine transport (reversible) (r_1819_REV)
   guanine [mitochondrion] → guanine [cytoplasm]

2191. guanine transport (reversible) (r_1176_REV)
   guanine [cytoplasm] + H+ [cytoplasm] → guanine [extracellular] + H+ [extracellular]
   Genes: KLLA0_C08283g [Q6CU21_KLULA] or FCY21 [YER060W] or FCY22 [YER060W-A] or TPN1 [Q6CS04_KLULA]

2192. isopentenyl diphosphate transport (r_1182)
   isopentenyl diphosphate [cytoplasm] → isopentenyl diphosphate [mitochondrion]

2193. isopentenyl diphosphate transport (reversible) (r_1182_REV)
   isopentenyl diphosphate [mitochondrion] → isopentenyl diphosphate [cytoplasm]

2194. L-arganine transport (r_1184)
   H+ [extracellular] + L-arginine [extracellular] → H+ [cytoplasm] + L-arginine [cytoplasm]
   Genes: CAN1 [YEL063C] or GAP1 [YKR039W] or ALP1 [YNL270C]

2195. L-arganine transport (r_1185)
   H+ [vacuole] + L-arginine [cytoplasm] → H+ [cytoplasm] + L-arginine [vacuole]
   Genes: YPQ1 [Q6CUM5_KLULA]

2196. Probable vacuolar amino acid transporter YPQ3 (PQ-loop repeat-containing protein 3) (Protein RTC2) (Restriction of telomere capping protein 2) (r_4161)
   L-arginine [vacuole] → L-arginine [cytoplasm]
   Genes: RTC2 [YBR147W] or YPQ2 [Q6CMA9_KLULA]

2197. arginine transport (r_1657)
   H+ [cytoplasm] + L-arginine [cytoplasm] → H+ [mitochondrion] + L-arginine [mitochondrion]
   Genes: RTC2 [YBR147W]

2198. L-arganine transport (reversible) (r_1184_REV)
   H+ [cytoplasm] + L-arginine [cytoplasm] → H+ [extracellular] + L-arginine [extracellular]
   Genes: CAN1 [YEL063C] or GAP1 [YKR039W] or ALP1 [YNL270C]

2199. Probable vacuolar amino acid transporter YPQ3 (PQ-loop repeat-containing protein 3) (Protein RTC2) (Restriction of telomere capping protein 2) (reversible) (r_4161_REV)
   L-arginine [cytoplasm] → L-arginine [vacuole]
   Genes: RTC2 [YBR147W] or YPQ2 [Q6CMA9_KLULA]

2200. ATP:L-arginine Nomega-phosphotransferase (reversible) (r_4366_REV), EC 2.7.3.3
   ATP + L-arginine → ADP + H+ + N(omega)-phospho-L-arginine  (cytoplasm)

2201. ATP:L-arginine Nomega-phosphotransferase (r_4366), EC 2.7.3.3
   ADP + H+ + N(omega)-phospho-L-arginine → ATP + L-arginine  (cytoplasm)

2202. L-arginine phosphate transport in/out via proton symport (reversible) (r_4367_REV)
   H+ [cytoplasm] + N(omega)-phospho-L-arginine [cytoplasm] → H+ [extracellular] + N(omega)-phospho-L-arginine [extracellular]

2203. L-arginine phosphate transport in/out via proton symport (r_4367)
   H+ [extracellular] + N(omega)-phospho-L-arginine [extracellular] → H+ [cytoplasm] + N(omega)-phospho-L-arginine [cytoplasm]

2204. L-asparagine transport (r_1186)
   H+ [extracellular] + L-asparagine [extracellular] → H+ [cytoplasm] + L-asparagine [cytoplasm]
   Genes: AGP1 [YCL025C] or GNP1 [Q6CX27_KLULA] or GAP1 [YKR039W] or DIP5 [F2Z615_KLULA]

2205. L-asparagine transport (r_1187)
   H+ [vacuole] + L-asparagine [cytoplasm] → H+ [cytoplasm] + L-asparagine [vacuole]
   Genes: AVT1 [Q6CRE1_KLULA]

2206. asparagine transport (r_1658)
   L-asparagine [cytoplasm] → L-asparagine [mitochondrion]
   Genes: GNP1 [Q6CX27_KLULA]

2207. L-asparagine transport (reversible) (r_1186_REV)
   H+ [cytoplasm] + L-asparagine [cytoplasm] → H+ [extracellular] + L-asparagine [extracellular]
   Genes: AGP1 [YCL025C] or GNP1 [Q6CX27_KLULA] or GAP1 [YKR039W] or DIP5 [F2Z615_KLULA]

2208. L-aspartate transport (r_1189)
   H+ [vacuole] + L-aspartate [vacuole] → H+ [cytoplasm] + L-aspartate [cytoplasm]
   Genes: AVT6 [YER119C]

2209. L-glutamate transport (r_1195)
   H+ [vacuole] + L-glutamate [vacuole] → H+ [cytoplasm] + L-glutamate [cytoplasm]
   Genes: AVT6 [YER119C]

2210. L-histidine transport, vacuolar (r_1200)
   H+ [vacuole] + L-histidine [cytoplasm] → H+ [cytoplasm] + L-histidine [vacuole]
   Genes: YPQ1 [Q6CUM5_KLULA] or VBA3 [YCL069W] or VBA1 [Q6CK43_KLULA]

2211. Probable vacuolar amino acid transporter YPQ3 (PQ-loop repeat-containing protein 3) (Protein RTC2) (Restriction of telomere capping protein 2) (r_4162)
   L-histidine [vacuole] → L-histidine [cytoplasm]
   Genes: RTC2 [YBR147W] or YPQ2 [Q6CMA9_KLULA]

2212. L-histidine transport, mitochondrial (r_1837)
   L-histidine [cytoplasm] → L-histidine [mitochondrion]
   Genes: RTC2 [YBR147W]

2213. L-histidine transport (reversible) (r_1201_REV)
   H+ [cytoplasm] + L-histidine [cytoplasm] → H+ [extracellular] + L-histidine [extracellular]
   Genes: TAT1 [YBR069C] or HIP1 [YGR191W] or GAP1 [YKR039W]